Organism: Lederbergia lenta. Proteins placed by automatic annotation (unreviewed entries).

Sub-pathway: L-homoserine from L-aspartate
Step 1 of 3: aspartate kinase (EC 2.7.2.4). Genes: lysC (NCTC4824_01447, A0A2X4W8K2), dapG (NCTC4824_02613, A0A2X4WN49)
  L-aspartate + ATP = 4-phospho-L-aspartate + ADP [RHEA:23776]
Step 2 of 3: aspartate-semialdehyde dehydrogenase (EC 1.2.1.11). Genes: asd (NCTC4824_02614, A0A2X4WAR3)
  L-aspartate 4-semialdehyde + phosphate + NADP(+) = 4-phospho-L-aspartate + NADPH + H(+) [RHEA:24284]
Step 3 of 3: homoserine dehydrogenase (EC 1.1.1.3). Genes: hom_1 (NCTC4824_01208, A0A2X4W1T3), hom_2 (NCTC4824_03461, A0A2X4ZNA7)
  L-homoserine + NADP(+) = L-aspartate 4-semialdehyde + NADPH + H(+) [RHEA:15761]

Sub-pathway: L-methionine from L-homocysteine (MetE route)
Step 1 of 1: 5-methyltetrahydropteroyltriglutamate--homocysteine S-methyltransferase (EC 2.1.1.14). Genes: metE_1 (NCTC4824_01894, A0A2X4W0B3)
  5-methyltetrahydropteroyltri-L-glutamate + L-homocysteine = tetrahydropteroyltri-L-glutamate + L-methionine [RHEA:21196]

Sub-pathway: O-acetyl-L-homoserine from L-homoserine
Step 1 of 1: homoserine O-acetyltransferase (EC 2.3.1.31). Genes: metA (NCTC4824_02145, A0A2X4W432)
  L-homoserine + acetyl-CoA = O-acetyl-L-homoserine + CoA [RHEA:13701]

Pathway: L-methionine biosynthesis via de novo pathway (amino-acid biosynthesis) in Lederbergia lenta.
